A KEGG organism pathway
Organism: Bacillus albus (Prokaryotes > Bacteria > Bacilli > Bacillus)
Derived from the reference map by orthology, which does not show that the pathway is active here.

## Reactions
- Phosphonoacetaldehyde => Acetaldehyde. Phosphonoacetaldehyde + H2O <=> Acetaldehyde + Orthophosphate (R00747, EC 3.11.1.1). Catalysed by phosphonoacetaldehyde hydrolase: QRY64_09055.
- 2-Aminoethylphosphonate => Phosphonoacetaldehyde. 2-Aminoethylphosphonate + Pyruvate <=> Phosphonoacetaldehyde + L-Alanine (R04152, EC 2.6.1.37). Catalysed by 2-aminoethylphosphonate-pyruvate transaminase: phnW (QRY64_09060).

Name of this pathway: Phosphonate and phosphinate metabolism - Bacillus albus
KEGG pathway balu00440
Class: Metabolism > Metabolism of other amino acids
